# Cell wall organisation > lignin > monolignol biosynthesis > cinnamyl-alcohol dehydrogenase

Organism: Glycine max
Source: MapMan bin assignment (PLAZA 5.0)

Genes assigned to this bin (2):
- LOC100804892 (probable cinnamyl alcohol dehydrogenase)
- LOC100777558 (probable cinnamyl alcohol dehydrogenase)

Identifier: 21.6.1.8
Parent bin: Cell wall organisation > lignin > monolignol biosynthesis
